Regulon: Zpz_sc00060.1.g00440.1.sm.mk targets (part 2 of 13)
Species: Zoysia pacifica
Database: PlantRegMap

Genes with the motif in their promoter, continued:
Zpz_sc03825.1.g00030.1.am.mkhc, Zpz_sc02399.1.g00100.1.sm.mk, Zpz_sc03813.1.g00010.1.am.mk, Zpz_sc00777.1.g00040.1.sm.mkhc, Zpz_sc00104.1.g00100.1.sm.mkhc, Zpz_sc01860.1.g00130.1.am.mk, Zpz_sc04750.1.g00020.1.am.mk, Zpz_sc04746.1.g00030.1.am.mk, Zpz_sc00539.1.g00330.1.am.mk, Zpz_sc00242.1.g00410.1.sm.mkhc, Zpz_sc00113.1.g00520.1.am.mk, Zpz_sc00257.1.g00150.1.sm.mkhc, Zpz_sc01774.1.g00090.1.am.mk, Zpz_sc02473.1.g00040.1.sm.mkhc, Zpz_sc02235.1.g00120.1.sm.mkhc, Zpz_sc00040.1.g00130.1.sm.mkhc, Zpz_sc00372.1.g00070.1.am.mkhc, Zpz_sc00034.1.g00340.1.am.mk, Zpz_sc01397.1.g00170.1.am.mk, Zpz_sc01662.1.g00150.1.sm.mkhc, Zpz_sc00315.1.g00380.1.sm.mkhc, Zpz_sc00947.1.g00220.1.am.mk, Zpz_sc01728.1.g00060.1.am.mk, Zpz_sc00075.1.g00180.1.am.mk, Zpz_sc03923.1.g00070.1.am.mk,
Zpz_sc00149.1.g00050.1.sm.mk, Zpz_sc02393.1.g00100.1.am.mkhc, Zpz_sc03719.1.g00020.1.am.mk, Zpz_sc02075.1.g00170.1.sm.mkhc, Zpz_sc00354.1.g00030.1.sm.mkhc, Zpz_sc00898.1.g00010.1.sm.mkhc, Zpz_sc04014.1.g00020.1.am.mk, Zpz_sc02569.1.g00040.1.am.mk, Zpz_sc09946.1.g00010.1.am.mk, Zpz_sc03062.1.g00040.1.sm.mkhc, Zpz_sc01161.1.g00160.1.sm.mkhc, Zpz_sc00160.1.g00210.1.sm.mkhc, Zpz_sc00149.1.g00620.1.am.mk, Zpz_sc04248.1.g00050.1.am.mk, Zpz_sc00917.1.g00140.1.sm.mkhc, Zpz_sc00067.1.g00050.1.sm.mkhc, Zpz_sc00007.1.g00720.1.am.mk, Zpz_sc00196.1.g00400.1.am.mk, Zpz_sc00966.1.g00220.1.am.mk, Zpz_sc02865.1.g00070.1.am.mk, Zpz_sc00017.1.g00630.1.am.mkhc, Zpz_sc00146.1.g00690.1.am.mk, Zpz_sc02813.1.g00080.1.sm.mkhc, Zpz_sc00208.1.g00280.1.sm.mkhc, Zpz_sc00361.1.g00060.1.sm.mk,
Zpz_sc00209.1.g00250.1.sm.mkhc, Zpz_sc00616.1.g00100.1.sm.mk, Zpz_sc03369.1.g00010.1.am.mk, Zpz_sc02741.1.g00050.1.am.mk, Zpz_sc00140.1.g00190.1.sm.mk, Zpz_sc05161.1.g00010.1.am.mk, Zpz_sc01166.1.g00090.1.sm.mk, Zpz_sc04830.1.g00010.1.sm.mkhc, Zpz_sc01431.1.g00210.1.sm.mkhc, Zpz_sc03540.1.g00010.1.am.mk, Zpz_sc01121.1.g00050.1.sm.mk, Zpz_sc00760.1.g00230.1.sm.mk, Zpz_sc01556.1.g00130.1.sm.mkhc, Zpz_sc07284.1.g00010.1.am.mk, Zpz_sc00690.1.g00230.1.sm.mkhc, Zpz_sc02447.1.g00090.1.am.mk, Zpz_sc00010.1.g00460.1.sm.mkhc, Zpz_sc03185.1.g00020.1.es.mkhc, Zpz_sc08499.1.g00010.1.sm.mk, Zpz_sc01026.1.g00100.1.sm.mkhc, Zpz_sc02561.1.g00050.1.sm.mk, Zpz_sc00225.1.g00160.1.sm.mk, Zpz_sc02088.1.g00150.1.sm.mk, Zpz_sc00336.1.g00320.1.am.mk, Zpz_sc00717.1.g00030.1.am.mk,
Zpz_sc00834.1.g00050.1.am.mk, Zpz_sc03801.1.g00010.1.sm.mkhc, Zpz_sc00095.1.g00280.1.sm.mk, Zpz_sc02334.1.g00020.1.sm.mkhc, Zpz_sc00529.1.g00290.1.sm.mkhc, Zpz_sc01392.1.g00060.1.sm.mkhc, Zpz_sc02978.1.g00090.1.am.mk, Zpz_sc00928.1.g00110.1.am.mk, Zpz_sc00628.1.g00100.1.sm.mkhc, Zpz_sc03075.1.g00080.1.sm.mk, Zpz_sc00084.1.g00120.1.am.mk, Zpz_sc00307.1.g00100.1.sm.mkhc, Zpz_sc02770.1.g00030.1.am.mk, Zpz_sc01055.1.g00250.1.am.mk, Zpz_sc00371.1.g00210.1.sm.mkhc, Zpz_sc06565.1.g00020.1.am.mk, Zpz_sc00062.1.g00680.1.sm.mkhc, Zpz_sc02323.1.g00030.1.am.mk, Zpz_sc02813.1.g00030.1.sm.mk, Zpz_sc00161.1.g00240.1.am.mkhc, Zpz_sc02268.1.g00030.1.sm.mkhc, Zpz_sc00300.1.g00030.1.sm.mkhc, Zpz_sc00437.1.g00110.1.sm.mkhc, Zpz_sc00800.1.g00010.1.am.mkhc, Zpz_sc01870.1.g00140.1.am.mk,
Zpz_sc00891.1.g00180.1.sm.mk, Zpz_sc04346.1.g00020.1.am.mk, Zpz_sc01894.1.g00100.1.sm.mkhc, Zpz_sc04426.1.g00030.1.am.mkhc, Zpz_sc00313.1.g00150.1.sm.mk, Zpz_sc00525.1.g00020.1.sm.mkhc, Zpz_sc02410.1.g00080.1.sm.mkhc, Zpz_sc00899.1.g00130.1.am.mk, Zpz_sc00153.1.g00150.1.am.mk, Zpz_sc00105.1.g00080.1.sm.mkhc, Zpz_sc02182.1.g00010.1.sm.mkhc, Zpz_sc00614.1.g00010.1.am.mk, Zpz_sc01310.1.g00100.1.am.mkhc, Zpz_sc00366.1.g00080.1.am.mk, Zpz_sc06154.1.g00020.1.am.mk, Zpz_sc02016.1.g00020.1.sm.mkhc, Zpz_sc00242.1.g00470.1.am.mk, Zpz_sc05176.1.g00010.1.am.mk, Zpz_sc00792.1.g00060.1.sm.mk, Zpz_sc03545.1.g00060.1.sm.mkhc, Zpz_sc00418.1.g00260.1.sm.mkhc, Zpz_sc02233.1.g00020.1.sm.mkhc, Zpz_sc01675.1.g00020.1.am.mk, Zpz_sc00392.1.g00090.1.am.mkhc, Zpz_sc00382.1.g00280.1.sm.mkhc,
Zpz_sc03455.1.g00040.1.sm.mk, Zpz_sc02992.1.g00050.1.es.mkhc, Zpz_sc01637.1.g00060.1.sm.mkhc, Zpz_sc02343.1.g00020.1.am.mk, Zpz_sc00022.1.g00620.1.sm.mk, Zpz_sc00888.1.g00150.1.sm.mkhc, Zpz_sc01608.1.g00070.1.es.mkhc, Zpz_sc00479.1.g00020.1.am.mk, Zpz_sc00738.1.g00180.1.am.mk, Zpz_sc00083.1.g00100.1.am.mk, Zpz_sc00025.1.g00490.1.sm.mkhc, Zpz_sc02958.1.g00060.1.am.mkhc, Zpz_sc00707.1.g00110.1.am.mk, Zpz_sc01511.1.g00150.1.sm.mkhc, Zpz_sc00892.1.g00080.1.sm.mkhc, Zpz_sc00257.1.g00030.1.sm.mk, Zpz_sc00289.1.g00360.1.es.mkhc, Zpz_sc01275.1.g00170.1.am.mk, Zpz_sc00655.1.g00050.1.am.mk, Zpz_sc00782.1.g00070.1.sm.mk, Zpz_sc00864.1.g00010.1.sm.mk, Zpz_sc00491.1.g00240.1.am.mk, Zpz_sc00150.1.g00260.1.am.mk, Zpz_sc02386.1.g00040.1.sm.mkhc, Zpz_sc01536.1.g00210.1.sm.mkhc,
Zpz_sc05047.1.g00010.1.sm.mk, Zpz_sc00665.1.g00090.1.am.mkhc, Zpz_sc00704.1.g00060.1.sm.mkhc, Zpz_sc01245.1.g00230.1.sm.mkhc, Zpz_sc00302.1.g00180.1.sm.mkhc, Zpz_sc00563.1.g00180.1.sm.mkhc, Zpz_sc01078.1.g00170.1.sm.mk, Zpz_sc00764.1.g00080.1.sm.mkhc, Zpz_sc04161.1.g00030.1.sm.mk, Zpz_sc01114.1.g00100.1.am.mkhc, Zpz_sc00251.1.g00210.1.sm.mkhc, Zpz_sc00519.1.g00100.1.am.mk, Zpz_sc00822.1.g00030.1.sm.mkhc, Zpz_sc01293.1.g00090.1.sm.mk, Zpz_sc00069.1.g00730.1.am.mk, Zpz_sc00039.1.g00690.1.sm.mkhc, Zpz_sc00015.1.g00980.1.am.mkhc, Zpz_sc01029.1.g00160.1.am.mk, Zpz_sc00006.1.g00270.1.sm.mkhc, Zpz_sc01280.1.g00040.1.sm.mkhc, Zpz_sc00418.1.g00190.1.sm.mkhc, Zpz_sc02349.1.g00080.1.sm.mkhc, Zpz_sc01330.1.g00150.1.am.mk, Zpz_sc00947.1.g00040.1.am.mk, Zpz_sc00628.1.g00140.1.sm.mk,
Zpz_sc02315.1.g00060.1.am.mkhc, Zpz_sc00889.1.g00100.1.sm.mkhc, Zpz_sc01734.1.g00070.1.sm.mkhc, Zpz_sc02649.1.g00070.1.sm.mk, Zpz_sc00095.1.g00340.1.am.mk, Zpz_sc00365.1.g00240.1.sm.mk, Zpz_sc00745.1.g00080.1.sm.mk, Zpz_sc01200.1.g00100.1.sm.mkhc, Zpz_sc00476.1.g00280.1.am.mkhc, Zpz_sc01361.1.g00030.1.am.mk, Zpz_sc00046.1.g00240.1.am.mk, Zpz_sc00801.1.g00060.1.am.mk, Zpz_sc05436.1.g00010.1.am.mk, Zpz_sc01982.1.g00050.1.sm.mkhc, Zpz_sc00573.1.g00020.1.sm.mk, Zpz_sc00703.1.g00120.1.sm.mk, Zpz_sc00194.1.g00400.1.sm.mk, Zpz_sc05356.1.g00010.1.sm.mk, Zpz_sc02243.1.g00060.1.sm.mkhc, Zpz_sc00241.1.g00010.1.am.mk, Zpz_sc00035.1.g00840.1.am.mk, Zpz_sc00086.1.g00750.1.am.mk, Zpz_sc00316.1.g00450.1.sm.mkhc, Zpz_sc01364.1.g00180.1.sm.mk, Zpz_sc00907.1.g00080.1.sm.mk,
Zpz_sc00097.1.g00820.1.sm.mkhc, Zpz_sc00727.1.g00130.1.sm.mk, Zpz_sc00015.1.g00770.1.am.mk, Zpz_sc01072.1.g00130.1.sm.mkhc, Zpz_sc01502.1.g00050.1.am.mkhc, Zpz_sc00097.1.g00630.1.am.mk, Zpz_sc01092.1.g00070.1.sm.mk, Zpz_sc02421.1.g00110.1.am.mk, Zpz_sc01872.1.g00120.1.am.mkhc, Zpz_sc00928.1.g00200.1.am.mk, Zpz_sc03203.1.g00100.1.am.mk, Zpz_sc03995.1.g00020.1.am.mk, Zpz_sc03443.1.g00050.1.sm.mk, Zpz_sc00022.1.g00510.1.sm.mkhc, Zpz_sc00596.1.g00060.1.am.mk, Zpz_sc00197.1.g00490.1.am.mk, Zpz_sc00621.1.g00180.1.sm.mkhc, Zpz_sc00706.1.g00040.1.sm.mkhc, Zpz_sc01478.1.g00140.1.sm.mkhc, Zpz_sc01146.1.g00110.1.am.mkhc, Zpz_sc01392.1.g00020.1.sm.mkhc, Zpz_sc05320.1.g00040.1.sm.mk, Zpz_sc02447.1.g00070.1.am.mk, Zpz_sc01369.1.g00020.1.sm.mk, Zpz_sc00908.1.g00240.1.sm.mk,
Zpz_sc03262.1.g00070.1.sm.mk, Zpz_sc01796.1.g00110.1.sm.mkhc, Zpz_sc00063.1.g00200.1.am.mk, Zpz_sc01203.1.g00100.1.sm.mkhc, Zpz_sc00005.1.g00030.1.sm.mkhc, Zpz_sc00660.1.g00050.1.sm.mk, Zpz_sc01432.1.g00030.1.am.mk, Zpz_sc01220.1.g00080.1.am.mk, Zpz_sc00205.1.g00070.1.sm.mkhc, Zpz_sc09125.1.g00010.1.am.mk, Zpz_sc00977.1.g00090.1.am.mk, Zpz_sc00675.1.g00220.1.es.mkhc, Zpz_sc00246.1.g00440.1.am.mkhc, Zpz_sc00636.1.g00070.1.sm.mk, Zpz_sc02220.1.g00030.1.sm.mkhc, Zpz_sc01502.1.g00130.1.am.mk, Zpz_sc02258.1.g00090.1.am.mk, Zpz_sc02582.1.g00010.1.am.mk, Zpz_sc04037.1.g00050.1.sm.mkhc, Zpz_sc03879.1.g00040.1.am.mk, Zpz_sc00388.1.g00170.1.sm.mk, Zpz_sc00580.1.g00140.1.sm.mk, Zpz_sc04056.1.g00020.1.sm.mkhc, Zpz_sc01502.1.g00200.1.am.mk, Zpz_sc01641.1.g00030.1.am.mk,
Zpz_sc00821.1.g00010.1.am.mk, Zpz_sc03199.1.g00070.1.am.mk, Zpz_sc03259.1.g00030.1.sm.mkhc, Zpz_sc00135.1.g00300.1.am.mk, Zpz_sc02563.1.g00010.1.sm.mk, Zpz_sc02748.1.g00010.1.am.mk, Zpz_sc01781.1.g00010.1.sm.mk, Zpz_sc00874.1.g00010.1.sm.mk, Zpz_sc00680.1.g00110.1.sm.mkhc, Zpz_sc00146.1.g00590.1.sm.mkhc, Zpz_sc00709.1.g00070.1.am.mk, Zpz_sc02525.1.g00060.1.sm.mkhc, Zpz_sc02218.1.g00040.1.sm.mkhc, Zpz_sc00911.1.g00230.1.am.mk, Zpz_sc00550.1.g00370.1.sm.mk, Zpz_sc00046.1.g00690.1.sm.mkhc, Zpz_sc03700.1.g00010.1.sm.mkhc, Zpz_sc02045.1.g00150.1.sm.mk, Zpz_sc01752.1.g00110.1.sm.mk, Zpz_sc00102.1.g00170.1.sm.mkhc, Zpz_sc01142.1.g00170.1.sm.mkhc, Zpz_sc02390.1.g00030.1.sm.mk, Zpz_sc00102.1.g00150.1.sm.mk, Zpz_sc00849.1.g00080.1.am.mk, Zpz_sc02421.1.g00100.1.am.mk,
Zpz_sc00306.1.g00110.1.sm.mk, Zpz_sc00315.1.g00070.1.sm.mkhc, Zpz_sc01243.1.g00010.1.am.mk, Zpz_sc00691.1.g00200.1.sm.mk, Zpz_sc00001.1.g01060.1.sm.mkhc, Zpz_sc00751.1.g00070.1.am.mk, Zpz_sc00389.1.g00240.1.am.mk, Zpz_sc00730.1.g00270.1.am.mk, Zpz_sc03625.1.g00020.1.am.mk, Zpz_sc02093.1.g00090.1.sm.mk, Zpz_sc00117.1.g00230.1.sm.mk, Zpz_sc00166.1.g00120.1.am.mk, Zpz_sc00004.1.g00020.1.am.mk, Zpz_sc00752.1.g00110.1.am.mk, Zpz_sc00421.1.g00100.1.am.mkhc, Zpz_sc00312.1.g00260.1.sm.mk, Zpz_sc02109.1.g00110.1.am.mk, Zpz_sc00485.1.g00290.1.sm.mk, Zpz_sc00157.1.g00500.1.sm.mk, Zpz_sc01993.1.g00050.1.sm.mkhc, Zpz_sc08964.1.g00010.1.sm.mk, Zpz_sc00236.1.g00300.1.sm.mk, Zpz_sc00636.1.g00250.1.sm.mkhc, Zpz_sc02041.1.g00060.1.am.mk, Zpz_sc05623.1.g00020.1.sm.mk,
Zpz_sc01416.1.g00080.1.sm.mkhc, Zpz_sc05308.1.g00010.1.am.mk, Zpz_sc01229.1.g00180.1.am.mk, Zpz_sc00653.1.g00110.1.am.mk, Zpz_sc01795.1.g00020.1.sm.mk, Zpz_sc00675.1.g00230.1.sm.mkhc, Zpz_sc00238.1.g00090.1.sm.mk, Zpz_sc03059.1.g00050.1.sm.mkhc, Zpz_sc00964.1.g00260.1.sm.mk, Zpz_sc06243.1.g00010.1.am.mk, Zpz_sc00760.1.g00110.1.sm.mkhc, Zpz_sc01346.1.g00130.1.sm.mk, Zpz_sc03055.1.g00010.1.am.mk, Zpz_sc01229.1.g00090.1.am.mk, Zpz_sc00263.1.g00410.1.sm.mkhc, Zpz_sc01761.1.g00070.1.sm.mk, Zpz_sc00241.1.g00400.1.sm.mkhc, Zpz_sc01793.1.g00180.1.am.mk, Zpz_sc00096.1.g00390.1.am.mk, Zpz_sc04821.1.g00020.1.am.mk, Zpz_sc03024.1.g00060.1.am.mk, Zpz_sc00802.1.g00220.1.am.mk, Zpz_sc00680.1.g00090.1.sm.mkhc, Zpz_sc02066.1.g00060.1.sm.mk, Zpz_sc03392.1.g00020.1.am.mkhc,
Zpz_sc03244.1.g00040.1.am.mk, Zpz_sc04702.1.g00010.1.am.mk, Zpz_sc00001.1.g00030.1.sm.mk, Zpz_sc02445.1.g00040.1.sm.mk, Zpz_sc01527.1.g00070.1.sm.mkhc, Zpz_sc02434.1.g00030.1.am.mk, Zpz_sc05000.1.g00010.1.am.mk, Zpz_sc01581.1.g00040.1.am.mkhc, Zpz_sc00090.1.g00610.1.sm.mkhc, Zpz_sc05705.1.g00010.1.sm.mkhc, Zpz_sc02446.1.g00090.1.am.mk, Zpz_sc04603.1.g00030.1.am.mk, Zpz_sc02328.1.g00050.1.sm.mk, Zpz_sc00900.1.g00200.1.am.mk, Zpz_sc01809.1.g00010.1.sm.mkhc, Zpz_sc01470.1.g00130.1.sm.mk, Zpz_sc03545.1.g00050.1.am.mk, Zpz_sc00349.1.g00040.1.am.mk, Zpz_sc00010.1.g00450.1.am.mk, Zpz_sc02978.1.g00080.1.am.mkhc, Zpz_sc00465.1.g00160.1.am.mk, Zpz_sc00586.1.g00070.1.sm.mkhc, Zpz_sc02713.1.g00020.1.am.mk, Zpz_sc00446.1.g00130.1.sm.mkhc, Zpz_sc03534.1.g00090.1.sm.mkhc,
Zpz_sc00908.1.g00070.1.am.mk, Zpz_sc00169.1.g00390.1.sm.mkhc, Zpz_sc00108.1.g00070.1.sm.mk, Zpz_sc00113.1.g00320.1.am.mk, Zpz_sc00039.1.g00940.1.sm.mk, Zpz_sc00546.1.g00040.1.am.mkhc, Zpz_sc01138.1.g00100.1.sm.mk, Zpz_sc02552.1.g00010.1.am.mk, Zpz_sc00201.1.g00220.1.sm.mk, Zpz_sc00140.1.g00500.1.am.mk, Zpz_sc03521.1.g00010.1.sm.mkhc, Zpz_sc01657.1.g00060.1.am.mk, Zpz_sc00896.1.g00200.1.sm.mk, Zpz_sc00022.1.g00920.1.sm.mk, Zpz_sc00419.1.g00010.1.am.mk, Zpz_sc01126.1.g00310.1.am.mk, Zpz_sc00337.1.g00340.1.sm.mk, Zpz_sc00147.1.g00090.1.am.mk, Zpz_sc01029.1.g00050.1.sm.mk, Zpz_sc00559.1.g00240.1.am.mk, Zpz_sc00419.1.g00220.1.am.mk, Zpz_sc06338.1.g00010.1.am.mk, Zpz_sc00810.1.g00090.1.am.mk, Zpz_sc00240.1.g00420.1.am.mk, Zpz_sc03515.1.g00030.1.sm.mkhc,
Zpz_sc01376.1.g00050.1.sm.mkhc, Zpz_sc02845.1.g00080.1.am.mk, Zpz_sc00836.1.g00100.1.sm.mkhc, Zpz_sc02349.1.g00090.1.sm.mk, Zpz_sc01262.1.g00040.1.sm.mk, Zpz_sc05334.1.g00010.1.sm.mk, Zpz_sc00769.1.g00070.1.sm.mk, Zpz_sc04566.1.g00030.1.sm.mkhc, Zpz_sc01256.1.g00160.1.sm.mkhc, Zpz_sc00798.1.g00140.1.am.mk, Zpz_sc00606.1.g00040.1.sm.mk, Zpz_sc00096.1.g00220.1.sm.mkhc, Zpz_sc02932.1.g00150.1.am.mk, Zpz_sc00829.1.g00240.1.sm.mkhc, Zpz_sc00029.1.g00320.1.sm.mkhc, Zpz_sc01618.1.g00190.1.sm.mkhc, Zpz_sc08263.1.g00010.1.am.mk, Zpz_sc00001.1.g02500.1.sm.mk, Zpz_sc00316.1.g00030.1.sm.mkhc, Zpz_sc03404.1.g00070.1.am.mk, Zpz_sc03023.1.g00030.1.am.mk, Zpz_sc01921.1.g00080.1.sm.mkhc, Zpz_sc03702.1.g00040.1.sm.mkhc, Zpz_sc00011.1.g00770.1.sm.mkhc, Zpz_sc04750.1.g00030.1.am.mk,
Zpz_sc03247.1.g00040.1.am.mk, Zpz_sc00857.1.g00200.1.am.mk, Zpz_sc00024.1.g00220.1.am.mk, Zpz_sc00146.1.g00660.1.sm.mk, Zpz_sc01120.1.g00050.1.sm.mkhc, Zpz_sc00926.1.g00040.1.sm.mkhc, Zpz_sc00035.1.g00600.1.sm.mk, Zpz_sc04474.1.g00020.1.sm.mkhc, Zpz_sc02401.1.g00040.1.sm.mk, Zpz_sc01420.1.g00090.1.sm.mkhc, Zpz_sc00687.1.g00010.1.sm.mk, Zpz_sc01671.1.g00180.1.es.mkhc, Zpz_sc01224.1.g00130.1.am.mk, Zpz_sc00168.1.g00120.1.sm.mk, Zpz_sc00775.1.g00010.1.am.mk, Zpz_sc02198.1.g00040.1.sm.mk, Zpz_sc02438.1.g00020.1.sm.mk, Zpz_sc01003.1.g00240.1.sm.mkhc, Zpz_sc00163.1.g00110.1.am.mk, Zpz_sc00273.1.g00040.1.sm.mkhc, Zpz_sc07504.1.g00020.1.am.mk, Zpz_sc00468.1.g00130.1.am.mkhc, Zpz_sc00702.1.g00090.1.sm.mkhc, Zpz_sc00851.1.g00050.1.sm.mk, Zpz_sc00650.1.g00170.1.sm.mkhc,
Zpz_sc02443.1.g00100.1.sm.mkhc, Zpz_sc00137.1.g00100.1.am.mk, Zpz_sc03187.1.g00040.1.sm.mk, Zpz_sc02299.1.g00060.1.am.mk, Zpz_sc01495.1.g00010.1.sm.mk, Zpz_sc03018.1.g00150.1.am.mkhc, Zpz_sc00747.1.g00050.1.am.mk, Zpz_sc00001.1.g03350.1.sm.mk, Zpz_sc03917.1.g00010.1.am.mk, Zpz_sc00478.1.g00100.1.am.mk, Zpz_sc01885.1.g00040.1.sm.mkhc, Zpz_sc00044.1.g00070.1.am.mk, Zpz_sc00091.1.g00700.1.sm.mk, Zpz_sc04397.1.g00020.1.am.mk, Zpz_sc05107.1.g00010.1.am.mk, Zpz_sc00886.1.g00120.1.sm.mkhc, Zpz_sc01612.1.g00130.1.sm.mk, Zpz_sc03492.1.g00020.1.sm.mkhc, Zpz_sc00200.1.g00380.1.sm.mkhc, Zpz_sc00039.1.g00320.1.am.mk, Zpz_sc00727.1.g00120.1.sm.mk, Zpz_sc00606.1.g00030.1.am.mk, Zpz_sc01568.1.g00020.1.am.mk, Zpz_sc00687.1.g00310.1.sm.mk, Zpz_sc00483.1.g00110.1.sm.mk,
Zpz_sc00607.1.g00290.1.sm.mkhc, Zpz_sc00368.1.g00010.1.am.mk, Zpz_sc00016.1.g01510.1.sm.mk, Zpz_sc01992.1.g00030.1.sm.mkhc, Zpz_sc00505.1.g00200.1.sm.mk, Zpz_sc01360.1.g00050.1.am.mkhc, Zpz_sc02588.1.g00030.1.am.mk, Zpz_sc00196.1.g00280.1.sm.mk, Zpz_sc00144.1.g00240.1.am.mk, Zpz_sc00406.1.g00280.1.am.mk, Zpz_sc00051.1.g00090.1.sm.mk, Zpz_sc00067.1.g00330.1.am.mk, Zpz_sc00112.1.g00050.1.am.mk, Zpz_sc00834.1.g00130.1.am.mk, Zpz_sc02114.1.g00170.1.sm.mkhc, Zpz_sc01201.1.g00200.1.sm.mkhc, Zpz_sc04626.1.g00020.1.am.mk, Zpz_sc00444.1.g00260.1.sm.mkhc, Zpz_sc05580.1.g00010.1.sm.mk, Zpz_sc04521.1.g00030.1.am.mk, Zpz_sc01309.1.g00100.1.am.mk, Zpz_sc01283.1.g00070.1.sm.mkhc, Zpz_sc00377.1.g00090.1.sm.mkhc, Zpz_sc01886.1.g00030.1.am.mk, Zpz_sc00146.1.g00100.1.am.mk,
Zpz_sc00586.1.g00090.1.am.mk, Zpz_sc03475.1.g00060.1.am.mkhc, Zpz_sc03057.1.g00020.1.sm.mkhc, Zpz_sc00794.1.g00020.1.am.mk, Zpz_sc04301.1.g00060.1.sm.mk, Zpz_sc00416.1.g00120.1.am.mk, Zpz_sc00283.1.g00180.1.sm.mk, Zpz_sc00554.1.g00210.1.am.mk, Zpz_sc00032.1.g00370.1.sm.mk, Zpz_sc01067.1.g00100.1.sm.mk, Zpz_sc00024.1.g00040.1.am.mk, Zpz_sc01858.1.g00010.1.am.mk, Zpz_sc00165.1.g00250.1.sm.mkhc, Zpz_sc01331.1.g00180.1.sm.mkhc, Zpz_sc05681.1.g00010.1.sm.mk, Zpz_sc01256.1.g00060.1.sm.mkhc, Zpz_sc00093.1.g00050.1.sm.mk, Zpz_sc02564.1.g00010.1.am.mk, Zpz_sc03986.1.g00030.1.sm.mk, Zpz_sc05188.1.g00010.1.am.mk, Zpz_sc02268.1.g00040.1.am.mk, Zpz_sc04246.1.g00030.1.sm.mkhc, Zpz_sc03998.1.g00050.1.am.mk, Zpz_sc00087.1.g00230.1.sm.mk, Zpz_sc03210.1.g00010.1.am.mk,
Zpz_sc00043.1.g00390.1.sm.mk, Zpz_sc01192.1.g00210.1.sm.mkhc, Zpz_sc00720.1.g00060.1.am.mk, Zpz_sc00034.1.g00840.1.es.mkhc, Zpz_sc01119.1.g00030.1.sm.mkhc, Zpz_sc00518.1.g00320.1.sm.mkhc, Zpz_sc01893.1.g00110.1.sm.mk, Zpz_sc01901.1.g00110.1.sm.mkhc, Zpz_sc01535.1.g00120.1.am.mk, Zpz_sc00341.1.g00300.1.sm.mk, Zpz_sc00318.1.g00210.1.sm.mkhc, Zpz_sc00714.1.g00270.1.sm.mk, Zpz_sc02347.1.g00030.1.sm.mkhc, Zpz_sc01058.1.g00180.1.am.mk, Zpz_sc03296.1.g00020.1.am.mk, Zpz_sc00005.1.g00070.1.am.mk, Zpz_sc00901.1.g00050.1.sm.mkhc, Zpz_sc00389.1.g00380.1.am.mkhc, Zpz_sc03216.1.g00040.1.am.mk, Zpz_sc01859.1.g00130.1.am.mk, Zpz_sc00031.1.g00450.1.sm.mkhc, Zpz_sc00077.1.g00620.1.am.mk, Zpz_sc01265.1.g00130.1.sm.mk, Zpz_sc01296.1.g00030.1.am.mk, Zpz_sc01050.1.g00060.1.sm.mk,
Zpz_sc02167.1.g00010.1.am.mk, Zpz_sc00498.1.g00100.1.sm.mkhc, Zpz_sc01032.1.g00070.1.sm.mk, Zpz_sc03950.1.g00020.1.sm.mkhc, Zpz_sc02618.1.g00080.1.am.mk, Zpz_sc09360.1.g00010.1.am.mk, Zpz_sc00401.1.g00110.1.sm.mkhc, Zpz_sc08579.1.g00020.1.sm.mk, Zpz_sc00113.1.g00510.1.sm.mkhc, Zpz_sc00281.1.g00350.1.sm.mkhc, Zpz_sc00285.1.g00050.1.am.mk, Zpz_sc01482.1.g00060.1.sm.mkhc, Zpz_sc00018.1.g00200.1.sm.mk, Zpz_sc01256.1.g00170.1.sm.mk, Zpz_sc00288.1.g00260.1.am.mk, Zpz_sc00696.1.g00090.1.sm.mk, Zpz_sc01877.1.g00050.1.am.mk, Zpz_sc05026.1.g00010.1.am.mk, Zpz_sc00514.1.g00130.1.sm.mk, Zpz_sc00003.1.g01010.1.am.mk, Zpz_sc02778.1.g00040.1.sm.mkhc, Zpz_sc02968.1.g00040.1.am.mk, Zpz_sc01410.1.g00110.1.sm.mkhc, Zpz_sc01476.1.g00150.1.sm.mk, Zpz_sc00801.1.g00170.1.sm.mkhc,
Zpz_sc00735.1.g00110.1.sm.mk, Zpz_sc00851.1.g00010.1.sm.mk, Zpz_sc00984.1.g00010.1.am.mk, Zpz_sc00016.1.g00120.1.sm.mk, Zpz_sc00219.1.g00280.1.am.mk, Zpz_sc00016.1.g00350.1.sm.mk, Zpz_sc00113.1.g00590.1.am.mkhc, Zpz_sc00338.1.g00080.1.am.mk, Zpz_sc00454.1.g00120.1.am.mk, Zpz_sc00603.1.g00060.1.sm.mk, Zpz_sc00485.1.g00010.1.am.mk, Zpz_sc05050.1.g00020.1.am.mk, Zpz_sc00140.1.g00670.1.sm.mk, Zpz_sc03125.1.g00030.1.sm.mk, Zpz_sc02746.1.g00010.1.sm.mk, Zpz_sc00772.1.g00160.1.sm.mkhc, Zpz_sc00532.1.g00340.1.sm.mk, Zpz_sc02537.1.g00020.1.sm.mkhc, Zpz_sc00046.1.g00630.1.sm.mk, Zpz_sc01218.1.g00050.1.sm.mk, Zpz_sc00165.1.g00190.1.sm.mkhc, Zpz_sc00690.1.g00260.1.sm.mk, Zpz_sc00013.1.g01350.1.am.mk, Zpz_sc00373.1.g00170.1.sm.mk, Zpz_sc04192.1.g00030.1.am.mk,
Zpz_sc00016.1.g01140.1.sm.mk, Zpz_sc03118.1.g00090.1.sm.mk, Zpz_sc00096.1.g00470.1.am.mk, Zpz_sc00380.1.g00100.1.am.mk, Zpz_sc01352.1.g00030.1.sm.mkhc, Zpz_sc00957.1.g00120.1.sm.mkhc, Zpz_sc00148.1.g00540.1.sm.mk, Zpz_sc02088.1.g00020.1.sm.mk, Zpz_sc02014.1.g00030.1.am.mkhc, Zpz_sc00045.1.g00170.1.am.mkhc, Zpz_sc01041.1.g00200.1.am.mk, Zpz_sc02409.1.g00040.1.sm.mk, Zpz_sc02390.1.g00090.1.am.mk, Zpz_sc03048.1.g00030.1.am.mk, Zpz_sc01231.1.g00030.1.sm.mkhc, Zpz_sc01064.1.g00010.1.sm.mk, Zpz_sc00427.1.g00070.1.sm.mk, Zpz_sc02159.1.g00150.1.am.mkhc, Zpz_sc03688.1.g00020.1.am.mk, Zpz_sc01879.1.g00130.1.sm.mk, Zpz_sc03480.1.g00070.1.am.mk, Zpz_sc01038.1.g00110.1.am.mk, Zpz_sc04338.1.g00030.1.am.mk, Zpz_sc01124.1.g00220.1.sm.mkhc, Zpz_sc01456.1.g00080.1.am.mk,
Zpz_sc00368.1.g00240.1.sm.mkhc, Zpz_sc00029.1.g00230.1.sm.mkhc, Zpz_sc00232.1.g00260.1.am.mk, Zpz_sc01365.1.g00060.1.sm.mkhc, Zpz_sc02190.1.g00130.1.sm.mkhc, Zpz_sc01467.1.g00100.1.sm.mk, Zpz_sc00823.1.g00140.1.sm.mk, Zpz_sc00957.1.g00280.1.sm.mk, Zpz_sc00337.1.g00080.1.am.mk, Zpz_sc02506.1.g00050.1.sm.mkhc, Zpz_sc05037.1.g00020.1.sm.mk, Zpz_sc00187.1.g00120.1.sm.mk, Zpz_sc02115.1.g00010.1.am.mk, Zpz_sc01773.1.g00160.1.es.mkhc, Zpz_sc06392.1.g00020.1.am.mkhc, Zpz_sc00511.1.g00190.1.am.mk, Zpz_sc04921.1.g00020.1.am.mk, Zpz_sc00205.1.g00020.1.sm.mk, Zpz_sc00086.1.g00440.1.sm.mkhc, Zpz_sc04359.1.g00030.1.am.mk, Zpz_sc00068.1.g00350.1.am.mkhc, Zpz_sc01394.1.g00060.1.sm.mk, Zpz_sc02127.1.g00110.1.sm.mkhc, Zpz_sc03966.1.g00010.1.am.mk, Zpz_sc00982.1.g00060.1.sm.mk,
Zpz_sc01072.1.g00270.1.am.mk, Zpz_sc00339.1.g00330.1.es.mkhc, Zpz_sc02067.1.g00110.1.sm.mkhc, Zpz_sc00807.1.g00070.1.sm.mk, Zpz_sc03187.1.g00010.1.sm.mkhc, Zpz_sc01357.1.g00020.1.am.mkhc, Zpz_sc02588.1.g00040.1.sm.mk, Zpz_sc00007.1.g01450.1.sm.mkhc, Zpz_sc00697.1.g00420.1.sm.mkhc, Zpz_sc00282.1.g00300.1.sm.mkhc, Zpz_sc00039.1.g00700.1.sm.mkhc, Zpz_sc00917.1.g00180.1.es.mkhc, Zpz_sc00237.1.g00610.1.am.mk, Zpz_sc00225.1.g00150.1.sm.mkhc, Zpz_sc00281.1.g00020.1.am.mkhc, Zpz_sc03593.1.g00030.1.sm.mkhc, Zpz_sc01521.1.g00060.1.sm.mkhc, Zpz_sc00605.1.g00020.1.sm.mkhc, Zpz_sc01123.1.g00080.1.am.mk, Zpz_sc00888.1.g00160.1.sm.mk, Zpz_sc01739.1.g00040.1.sm.mkhc, Zpz_sc01042.1.g00080.1.sm.mk, Zpz_sc01522.1.g00140.1.am.mk, Zpz_sc00300.1.g00060.1.sm.mkhc, Zpz_sc01350.1.g00060.1.sm.mkhc,
Zpz_sc04971.1.g00010.1.sm.mkhc, Zpz_sc00444.1.g00180.1.am.mk, Zpz_sc00056.1.g00350.1.am.mk, Zpz_sc03061.1.g00010.1.sm.mkhc, Zpz_sc00339.1.g00360.1.am.mk, Zpz_sc00055.1.g00050.1.sm.mk, Zpz_sc02306.1.g00080.1.sm.mkhc, Zpz_sc00829.1.g00150.1.sm.mkhc, Zpz_sc00483.1.g00160.1.sm.mk, Zpz_sc00110.1.g00030.1.sm.mkhc, Zpz_sc00263.1.g00050.1.am.mk, Zpz_sc00140.1.g00090.1.am.mk, Zpz_sc00677.1.g00130.1.sm.mk, Zpz_sc00764.1.g00110.1.sm.mk, Zpz_sc00579.1.g00340.1.am.mk, Zpz_sc01048.1.g00120.1.am.mk, Zpz_sc02881.1.g00010.1.am.mk, Zpz_sc00232.1.g00550.1.am.mk, Zpz_sc00181.1.g00140.1.am.mk, Zpz_sc00650.1.g00110.1.sm.mkhc, Zpz_sc01239.1.g00090.1.am.mkhc, Zpz_sc01223.1.g00080.1.sm.mkhc, Zpz_sc00002.1.g00150.1.am.mk, Zpz_sc00992.1.g00120.1.am.mk, Zpz_sc00315.1.g00010.1.sm.mkhc,
Zpz_sc00791.1.g00080.1.sm.mkhc, Zpz_sc00004.1.g01410.1.sm.mkhc, Zpz_sc00168.1.g00680.1.am.mk, Zpz_sc01488.1.g00100.1.sm.mkhc, Zpz_sc00521.1.g00250.1.am.mk, Zpz_sc01038.1.g00130.1.sm.mkhc, Zpz_sc01882.1.g00110.1.sm.mkhc, Zpz_sc01196.1.g00230.1.am.mkhc, Zpz_sc03440.1.g00070.1.am.mk, Zpz_sc03525.1.g00040.1.am.mk, Zpz_sc02417.1.g00060.1.sm.mkhc, Zpz_sc03106.1.g00020.1.sm.mkhc, Zpz_sc01083.1.g00200.1.sm.mkhc, Zpz_sc00869.1.g00060.1.am.mk, Zpz_sc00350.1.g00110.1.sm.mk, Zpz_sc01594.1.g00020.1.am.mk, Zpz_sc00289.1.g00190.1.sm.mkhc, Zpz_sc01496.1.g00030.1.am.mk, Zpz_sc02487.1.g00010.1.am.mk, Zpz_sc00244.1.g00310.1.am.mk, Zpz_sc01846.1.g00100.1.am.mk, Zpz_sc00108.1.g00430.1.sm.mkhc, Zpz_sc01292.1.g00200.1.sm.mk, Zpz_sc00317.1.g00020.1.am.mk, Zpz_sc01850.1.g00180.1.sm.mk,
Zpz_sc00535.1.g00190.1.sm.mkhc, Zpz_sc00782.1.g00280.1.am.mk, Zpz_sc01547.1.g00110.1.am.mk, Zpz_sc02963.1.g00030.1.sm.mk, Zpz_sc04293.1.g00020.1.am.mkhc, Zpz_sc00540.1.g00110.1.sm.mk, Zpz_sc02157.1.g00100.1.am.mkhc, Zpz_sc02550.1.g00010.1.sm.mkhc, Zpz_sc03672.1.g00020.1.am.mk, Zpz_sc02054.1.g00060.1.am.mk, Zpz_sc00763.1.g00100.1.sm.mkhc, Zpz_sc00911.1.g00240.1.am.mk, Zpz_sc01523.1.g00030.1.am.mk, Zpz_sc02383.1.g00090.1.am.mk, Zpz_sc04450.1.g00010.1.sm.mk, Zpz_sc02497.1.g00020.1.sm.mkhc, Zpz_sc05062.1.g00010.1.am.mk, Zpz_sc03399.1.g00020.1.sm.mk, Zpz_sc01384.1.g00130.1.sm.mk, Zpz_sc00895.1.g00070.1.sm.mkhc, Zpz_sc00436.1.g00150.1.sm.mkhc, Zpz_sc00031.1.g01170.1.am.mk, Zpz_sc02944.1.g00020.1.sm.mkhc, Zpz_sc01551.1.g00100.1.am.mk, Zpz_sc01671.1.g00100.1.sm.mkhc,
Zpz_sc00196.1.g00540.1.sm.mkhc, Zpz_sc02594.1.g00090.1.sm.mkhc, Zpz_sc01005.1.g00130.1.am.mk, Zpz_sc00911.1.g00060.1.sm.mkhc, Zpz_sc04887.1.g00030.1.am.mkhc, Zpz_sc01860.1.g00090.1.es.mkhc, Zpz_sc00746.1.g00040.1.sm.mkhc, Zpz_sc00012.1.g00340.1.am.mk, Zpz_sc06370.1.g00010.1.am.mk, Zpz_sc01025.1.g00040.1.am.mk, Zpz_sc04861.1.g00010.1.am.mkhc, Zpz_sc00319.1.g00070.1.am.mk, Zpz_sc00915.1.g00130.1.sm.mk, Zpz_sc05031.1.g00020.1.sm.mk, Zpz_sc02339.1.g00110.1.sm.mkhc, Zpz_sc01120.1.g00140.1.sm.mkhc, Zpz_sc01619.1.g00060.1.sm.mk, Zpz_sc01272.1.g00100.1.sm.mkhc, Zpz_sc01431.1.g00120.1.sm.mkhc, Zpz_sc04088.1.g00040.1.sm.mk, Zpz_sc02378.1.g00030.1.am.mk, Zpz_sc02741.1.g00040.1.sm.mkhc, Zpz_sc00477.1.g00030.1.am.mkhc, Zpz_sc00276.1.g00170.1.am.mk, Zpz_sc03067.1.g00080.1.sm.mk,
Zpz_sc00720.1.g00020.1.am.mkhc, Zpz_sc05023.1.g00030.1.sm.mkhc, Zpz_sc01527.1.g00050.1.sm.mk, Zpz_sc08609.1.g00010.1.sm.mk, Zpz_sc00053.1.g00480.1.sm.mk, Zpz_sc00879.1.g00060.1.sm.mkhc, Zpz_sc00722.1.g00050.1.sm.mkhc, Zpz_sc03054.1.g00040.1.sm.mkhc, Zpz_sc02913.1.g00060.1.am.mk, Zpz_sc02747.1.g00040.1.am.mkhc, Zpz_sc00511.1.g00250.1.am.mk, Zpz_sc02368.1.g00130.1.am.mk, Zpz_sc05190.1.g00020.1.am.mk, Zpz_sc02814.1.g00070.1.sm.mk, Zpz_sc02466.1.g00110.1.am.mk, Zpz_sc01300.1.g00030.1.sm.mkhc, Zpz_sc01668.1.g00130.1.sm.mk, Zpz_sc01825.1.g00080.1.sm.mk, Zpz_sc00634.1.g00160.1.sm.mk, Zpz_sc00033.1.g00020.1.sm.mkhc, Zpz_sc01008.1.g00050.1.am.mk, Zpz_sc00475.1.g00310.1.am.mk, Zpz_sc03201.1.g00010.1.sm.mk, Zpz_sc01017.1.g00210.1.sm.mk, Zpz_sc00796.1.g00120.1.sm.mk,
Zpz_sc03988.1.g00030.1.am.mk, Zpz_sc05300.1.g00010.1.sm.mk, Zpz_sc00005.1.g00300.1.am.mk, Zpz_sc02635.1.g00100.1.sm.mk, Zpz_sc00025.1.g00410.1.am.mk, Zpz_sc00590.1.g00110.1.sm.mkhc, Zpz_sc00001.1.g00210.1.sm.mkhc, Zpz_sc00048.1.g00310.1.sm.mkhc, Zpz_sc01870.1.g00080.1.sm.mkhc, Zpz_sc02497.1.g00040.1.am.mk, Zpz_sc01508.1.g00020.1.es.mkhc, Zpz_sc00694.1.g00110.1.sm.mkhc, Zpz_sc02856.1.g00010.1.am.mk, Zpz_sc00563.1.g00190.1.sm.mkhc, Zpz_sc00113.1.g00270.1.am.mk, Zpz_sc00088.1.g00580.1.am.mk, Zpz_sc02078.1.g00060.1.sm.mk, Zpz_sc01882.1.g00090.1.am.mkhc, Zpz_sc00001.1.g02340.1.sm.mkhc, Zpz_sc03198.1.g00040.1.am.mk, Zpz_sc04360.1.g00020.1.sm.mkhc, Zpz_sc00493.1.g00020.1.sm.mkhc, Zpz_sc00205.1.g00010.1.am.mk, Zpz_sc02025.1.g00080.1.sm.mkhc, Zpz_sc00148.1.g00560.1.sm.mk,
Zpz_sc00831.1.g00260.1.sm.mkhc, Zpz_sc01967.1.g00060.1.sm.mk, Zpz_sc01328.1.g00040.1.am.mk, Zpz_sc03174.1.g00080.1.sm.mk, Zpz_sc02333.1.g00040.1.sm.mkhc, Zpz_sc04959.1.g00020.1.am.mk, Zpz_sc00149.1.g00430.1.am.mk, Zpz_sc00006.1.g00300.1.am.mkhc, Zpz_sc00797.1.g00100.1.sm.mkhc, Zpz_sc02223.1.g00020.1.am.mk, Zpz_sc03792.1.g00030.1.sm.mkhc, Zpz_sc05315.1.g00020.1.am.mk, Zpz_sc00088.1.g00360.1.am.mk, Zpz_sc00481.1.g00130.1.sm.mk, Zpz_sc02365.1.g00030.1.sm.mk, Zpz_sc01335.1.g00050.1.am.mk, Zpz_sc00894.1.g00120.1.am.mkhc, Zpz_sc01648.1.g00050.1.sm.mk, Zpz_sc03705.1.g00020.1.sm.mkhc, Zpz_sc01189.1.g00230.1.sm.mkhc, Zpz_sc00014.1.g00520.1.am.mk, Zpz_sc00844.1.g00020.1.sm.mkhc, Zpz_sc06206.1.g00030.1.sm.mk, Zpz_sc01247.1.g00030.1.sm.mkhc, Zpz_sc00220.1.g00180.1.am.mkhc,
Zpz_sc01864.1.g00060.1.am.mk, Zpz_sc02445.1.g00010.1.sm.mk, Zpz_sc01662.1.g00120.1.sm.mkhc, Zpz_sc00468.1.g00120.1.sm.mk, Zpz_sc03231.1.g00010.1.sm.mk, Zpz_sc00314.1.g00030.1.am.mk, Zpz_sc00240.1.g00200.1.sm.mk, Zpz_sc05349.1.g00020.1.am.mk, Zpz_sc01954.1.g00070.1.am.mkhc, Zpz_sc00379.1.g00100.1.am.mk, Zpz_sc01398.1.g00080.1.am.mk, Zpz_sc00298.1.g00260.1.am.mk, Zpz_sc00534.1.g00020.1.sm.mkhc, Zpz_sc02623.1.g00030.1.sm.mkhc, Zpz_sc00441.1.g00190.1.am.mkhc, Zpz_sc00055.1.g00750.1.am.mk, Zpz_sc00286.1.g00300.1.sm.mkhc, Zpz_sc01610.1.g00080.1.am.mk, Zpz_sc00011.1.g00760.1.sm.mk, Zpz_sc00514.1.g00020.1.am.mk, Zpz_sc02604.1.g00030.1.am.mkhc, Zpz_sc00639.1.g00040.1.am.mk, Zpz_sc00045.1.g00410.1.sm.mk, Zpz_sc00292.1.g00210.1.sm.mkhc, Zpz_sc01855.1.g00080.1.am.mk,
Zpz_sc00419.1.g00340.1.am.mk, Zpz_sc01998.1.g00060.1.am.mk, Zpz_sc00121.1.g00630.1.am.mkhc, Zpz_sc01056.1.g00050.1.sm.mkhc, Zpz_sc03295.1.g00010.1.sm.mk, Zpz_sc00770.1.g00090.1.sm.mk, Zpz_sc01041.1.g00060.1.sm.mkhc, Zpz_sc00798.1.g00110.1.sm.mk, Zpz_sc00069.1.g00120.1.sm.mkhc, Zpz_sc01365.1.g00010.1.am.mk, Zpz_sc01749.1.g00060.1.am.mk, Zpz_sc03417.1.g00010.1.am.mkhc, Zpz_sc01988.1.g00140.1.am.mk, Zpz_sc00110.1.g00520.1.am.mk, Zpz_sc03824.1.g00050.1.am.mk, Zpz_sc00989.1.g00040.1.sm.mk, Zpz_sc04108.1.g00010.1.am.mk, Zpz_sc00357.1.g00070.1.am.mk, Zpz_sc00655.1.g00090.1.am.mk, Zpz_sc04223.1.g00030.1.sm.mkhc, Zpz_sc00112.1.g00100.1.am.mk, Zpz_sc08258.1.g00010.1.am.mk, Zpz_sc00467.1.g00060.1.am.mk, Zpz_sc07520.1.g00010.1.am.mk, Zpz_sc00464.1.g00050.1.sm.mkhc
